Cell cycle organisation > organellar DNA replication > genome stability maintenance > regulatory factor (MSH1)
Acer truncatum, MapMan bin assignment (PLAZA 5.0)

Identifier: 13.5.8.5
Parent bin: Cell cycle organisation > organellar DNA replication > genome stability maintenance

Genes assigned to this bin (1):
- Atru.chr4.1900
